Organism: Rattus norvegicus (translated from human by orthology)
Evidence: text mining, prediction, high-throughput screens or automatic expansion of pathway diagrams; not curated as such by hand

Text-mined or predicted regulation:
Transcription factors without a cited paper, each regulates transcription of [this gene product]: A0A0G2K7Q3, A0A8I6AE94, A6JMJ5, A6JX14, Atf2, Kmt2a, Nr2f6, Setdb1, Sp4, Terf2 [ReMap, DoRothEA confidence D]; A0A8I5ZMQ8 [ENCODE-distal, PAZAR, DoRothEA confidence D]; A6IHU9, E2f4, Ets1, Fos, Foxa1, Gata2, Gata3, Tfap2c [PAZAR, DoRothEA confidence D]; Egr1 [HOCOMOCO, PAZAR, DoRothEA confidence C]; Myc [RegNetwork, TRED, DoRothEA confidence D]; Rad21 [ENCODE-distal]; Taf1 [ENCODE-proximal]

Target: Trim24
Identifier: A0A8I6AI80